Organism: Mesorhizobium kowhaii. Proteins placed by automatic annotation (unreviewed entries).

Member: glycerol-3-phosphate dehydrogenase [NAD(P)(+)] (EC 1.1.1.94); glycerol-3-phosphate dehydrogenase (NAD(+)) (EC 1.1.1.8). Genes: gpsA (B5V02_34720, A0A2W7CKD8)
  sn-glycerol 3-phosphate + NAD(+) = dihydroxyacetone phosphate + NADH + H(+) [RHEA:11092]
  sn-glycerol 3-phosphate + NADP(+) = dihydroxyacetone phosphate + NADPH + H(+) [RHEA:11096]

Pathway: glycerophospholipid metabolism (membrane lipid metabolism) in Mesorhizobium kowhaii.
